Glutathione metabolism in Marinomonas balearica

Class: Sulfur metabolism. Proteins placed by automatic annotation (unreviewed entries).

Member: glutathione gamma-glutamate hydrolase (EC 3.4.19.13); gamma-glutamyltransferase (EC 2.3.2.2). Genes: DFP79_0343 (A0A4R6MG35)
  glutathione + H2O = L-cysteinylglycine + L-glutamate [RHEA:28807]
  an N-terminal (5-L-glutamyl)-[peptide] + an alpha-amino acid = 5-L-glutamyl amino acid + an N-terminal L-alpha-aminoacyl-[peptide] [RHEA:23904]
  an S-substituted glutathione + H2O = an S-substituted L-cysteinylglycine + L-glutamate [RHEA:59468]
